MapMan bin: DNA damage response > homologous recombination repair (HR) > DNA resection MRE11-RAD50-NBS1 (MRN) complex
Species: Physcomitrium patens
Database: MapMan bin assignment (PLAZA 5.0)
Identifier: 14.3.3
Parent bin: DNA damage response > homologous recombination repair (HR)
Child terms with annotated genes: DNA damage response > homologous recombination repair (HR) > DNA resection MRE11-RAD50-NBS1 (MRN) complex > component MRE11 (1); DNA damage response > homologous recombination repair (HR) > DNA resection MRE11-RAD50-NBS1 (MRN) complex > component RAD50 (1); DNA damage response > homologous recombination repair (HR) > DNA resection MRE11-RAD50-NBS1 (MRN) complex > component NBS1 (1)

DNA damage response > homologous recombination repair (HR) > DNA resection MRE11-RAD50-NBS1 (MRN) complex > component MRE11 (1):
- LOC112276684 (double-strand break repair protein MRE11)

DNA damage response > homologous recombination repair (HR) > DNA resection MRE11-RAD50-NBS1 (MRN) complex > component RAD50 (1):
LOC112287857

DNA damage response > homologous recombination repair (HR) > DNA resection MRE11-RAD50-NBS1 (MRN) complex > component NBS1 (1):
LOC112280795
